RNA processing > messenger ribonucleoparticle (mRNP) export > TREX/THO mRNP trafficking complex > helicase (UAP56)
Aegilops tauschii, MapMan bin assignment (PLAZA 5.0)

Identifier: 16.10.1.3
Parent bin: RNA processing > messenger ribonucleoparticle (mRNP) export > TREX/THO mRNP trafficking complex

Genes assigned to this bin (2):
- AET3Gv20486900
- AET1Gv21045300
